Thyroid cancer - Phocoena sinus (vaquita)
KEGG pathway psiu05216
Organism: Phocoena sinus (vaquita) (Eukaryotes > Animals > Mammals > Artiodactyla)
Projected from a reference pathway through KEGG orthologs, so not all of it need apply to this organism.
Class: Human Diseases > Cancer: specific types

Thyroid cancer is the most common endocrine malignancy and accounts for the majority of endocrine cancer- related deaths each year. More than 95% of thyroid carcinomas are derived from follicular cells. Their behavior varies from the indolent growing, well-differentiated papillary and follicular carcinomas (PTC and FTC, respectively) to the extremely aggressive undifferentiated carcinoma (UC). Somatic rearrangements of RET and TRK are almost exclusively found in PTC and may be found in early stages. The most distinctive molecular features of FTC are the prominence of aneuploidy and the high prevalence of RAS mutations and PAX8-PPAR{gamma} rearrangements. p53 seems to play a crucial role in the dedifferentiation process of thyroid carcinoma.

[Interactions and regulation (reference wiring, genes placed by orthology)]
- RET/CCDC6/NCOA4 acts indirectly on HRAS group (HRAS, KRAS, NRAS, 116751649 [HRAS]).
- HRAS group activates BRAF.
- BRAF activates MAP2K1/MAP2K2 by phosphorylation.
- MAP2K1/MAP2K2 activates MAPK1/MAPK3 by phosphorylation.
- NTRK1 group (NTRK1, TPM3, TPR, TFG, 116753490 [TPM3]) acts indirectly on HRAS group.
- PPARG/PAX8 binds RXRA/RXRB/RXRG.
- TP53 has lost its interaction with CDKN1A, GADD45A/GADD45B/GADD45G, BAX, BAK1, DDB2 and POLK.
- CTNNB1 dissociates from CDH1.
- CTNNB1 activates TCF7 group (TCF7, TCF7L1, TCF7L2, LEF1).
- TCF7 group induces expression of MYC and CCND1.

[Genes]
- CTNNB1 (116761571): LOW QUALITY PROTEIN: catenin beta-1 [K02105]
- BAX (116744670): apoptosis regulator BAX isoform X1 [K02159]
- TCF7 (116752164): transcription factor 7 isoform X1 [K02620]
- 116751649: uncharacterized protein LOC116751649 [K02833]
- HRAS (116757893): GTPase HRas isoform X1 [K02833]
- NTRK1 (116756746): high affinity nerve growth factor receptor isoform X1 [K03176; EC 2.7.10.1]
- POLK (116750717): DNA polymerase kappa [K03511; EC 2.7.7.7]
- BRAF (116759212): serine/threonine-protein kinase B-raf isoform X1 [K04365; EC 2.7.11.1]
- MAP2K1 (116747589): LOW QUALITY PROTEIN: dual specificity mitogen-activated protein kinase kinase 1 [K04368; EC 2.7.12.2]
- MAP2K2 (116751189): dual specificity mitogen-activated protein kinase kinase 2 [K04369; EC 2.7.12.2]
- MAPK1 (116738910): mitogen-activated protein kinase 1 [K04371; EC 2.7.11.24]
- MAPK3 (116740620): mitogen-activated protein kinase 3 isoform X1 [K04371; EC 2.7.11.24]
- MYC (116742545): myc proto-oncogene protein [K04377]
- GADD45A (116740948): growth arrest and DNA damage-inducible protein GADD45 alpha isoform X1 [K04402]
- GADD45B (116752262): growth arrest and DNA damage-inducible protein GADD45 beta [K04402]
- GADD45G (116756129): growth arrest and DNA damage-inducible protein GADD45 gamma [K04402]
- TP53 (116745739): cellular tumor antigen p53 [K04451]
- TCF7L1 (116764402): transcription factor 7-like 1 [K04490]
- TCF7L2 (116741601): transcription factor 7-like 2 isoform X1 [K04491]
- LEF1 (116753891): lymphoid enhancer-binding factor 1 isoform X1 [K04492]
- CCND1 (116757387): G1/S-specific cyclin-D1 isoform X1 [K04503]
- RET (116742042): proto-oncogene tyrosine-protein kinase receptor Ret isoform X1 [K05126; EC 2.7.10.1]
- CDH1 (116743680): cadherin-1 [K05689]
- CDKN1A (116762584): cyclin-dependent kinase inhibitor 1 isoform X1 [K06625]
- KRAS (116760326): GTPase KRas isoform X1 [K07827]
- NRAS (116739088): GTPase NRas [K07828]
- RXRA (116755213): retinoic acid receptor RXR-alpha isoform X1 [K08524]
- RXRB (116761744): retinoic acid receptor RXR-beta isoform X1 [K08525]
- RXRG (116757744): retinoic acid receptor RXR-gamma isoform X1 [K08526]
- PPARG (116762744): peroxisome proliferator-activated receptor gamma isoform X1 [K08530]
- CCDC6 (116741762): coiled-coil domain-containing protein 6 [K09288]
- NCOA4 (116741860): nuclear receptor coactivator 4 isoform X1 [K09289]
- TPM3 (116739990): tropomyosin alpha-3 chain isoform X1 [K09290]
- 116753490: tropomyosin alpha-3 chain-like [K09290]
- TPR (116754438): nucleoprotein TPR isoform X1 [K09291]
- TFG (116753000): protein TFG isoform X1 [K09292]
- PAX8 (116763966): paired box protein Pax-8 isoform X1 [K09293]
- DDB2 (116757742): DNA damage-binding protein 2 isoform X1 [K10140]
- BAK1 (116762061): bcl-2 homologous antagonist/killer isoform X1 [K14021]
